A KEGG organism pathway
Organism: Phaethon lepturus (White-tailed tropicbird) (Eukaryotes > Animals > Birds > other Neoaves)
Derived from the reference map by orthology, which does not show that the pathway is active here.

## Reaction sequence 1
Step 1: L-Serine + L-Homocysteine => L-Cystathionine. L-Serine + L-Homocysteine <=> L-Cystathionine + H2O (R01290, EC 4.2.1.22). Catalysed by cystathionine beta-synthase: 104620594, 104619274.
Step 2: L-Cystathionine <=> L-Cysteine. L-Cystathionine + H2O <=> L-Cysteine + Ammonia + 2-Oxobutanoate (R01001, EC 4.4.1.1). Catalysed by cystathionine gamma-lyase: CTH (104616488).

## Reaction sequence 2
Step 1: L-Arginine => Guanidinoacetate. L-Arginine + Glycine <=> L-Ornithine + Guanidinoacetate (R00565, EC 2.1.4.1). Catalysed by glycine amidinotransferase: GATM (104614564).
Step 2: Guanidinoacetate => Creatine. S-Adenosyl-L-methionine + Guanidinoacetate <=> S-Adenosyl-L-homocysteine + Creatine (R01883, EC 2.1.1.2). Catalysed by guanidinoacetate N-methyltransferase: GAMT (104625874).
Step 3: Creatine => Phosphocreatine. ATP + Creatine <=> ADP + Phosphocreatine (R01881, EC 2.7.3.2). Catalysed by creatine kinase: 104615384, CKB (104615838), 104620631.
Step 4: Phosphocreatine => Creatinine. Phosphocreatine <=> Creatinine + Orthophosphate (R07420). Non-enzymatic.

## Reaction sequence 3 (genes listed for only part of it)
Step 1: Betaine => N,N-Dimethylglycine. Reaction R13016. No gene is listed for this step.
Step 2: N,N-Dimethylglycine => Sarcosine. N,N-Dimethylglycine + Tetrahydrofolate + Electron-transferring flavoprotein <=> Sarcosine + 5,10-Methylenetetrahydrofolate + Reduced electron-transferring flavoprotein (R01565, EC 1.5.8.4). Catalysed by dimethylglycine dehydrogenase: DMGDH (104622259).
Step 3: Sarcosine => Glycine. Reaction R00610 or R12967 or R13029. No gene is listed for this step.
Step 4: Glycine <=> L-Serine. 5,10-Methylenetetrahydrofolate + Glycine + H2O <=> Tetrahydrofolate + L-Serine (R00945, EC 2.1.2.1). Catalysed by glycine hydroxymethyltransferase: SHMT1 (104616662), SHMT2 (104620775).
Step 5: L-Serine => Pyruvate. L-Serine <=> Pyruvate + Ammonia (R00220, EC 4.3.1.19). Catalysed by threonine dehydratase: 104621615.

## Reaction sequence 4 (genes listed for only part of it)
Step 1: 3-Phospho-D-glycerate <=> 3-Phosphonooxypyruvate. Reaction R01513. No gene is listed for this step.
Step 2: 3-Phosphonooxypyruvate <=> O-Phospho-L-serine. O-Phospho-L-serine + 2-Oxoglutarate <=> 3-Phosphonooxypyruvate + L-Glutamate (R04173, EC 2.6.1.52). Catalysed by phosphoserine aminotransferase: PSAT1 (104617757).
Step 3: O-Phospho-L-serine => L-Serine. O-Phospho-L-serine + H2O <=> L-Serine + Orthophosphate (R00582, EC 3.1.3.3). Catalysed by phosphoserine phosphatase: PSPH (104622367).

## Reaction sequence 5 (genes listed for only part of it)
Step 1: Glycine + Lipoylprotein <=> [Protein]-S8-aminomethyldihydrolipoyllysine + CO2 (R03425, EC 1.4.4.2). Catalysed by glycine cleavage system P protein (glycine dehydrogenase): GLDC (104622025).
Step 2: [Protein]-S8-aminomethyldihydrolipoyllysine + Tetrahydrofolate => Dihydrolipoylprotein + 5,10-Methylenetetrahydrofolate + Ammonia. Reaction R04125. No gene is listed for this step.
Step 3: Dihydrolipoylprotein => Lipoylprotein. Dihydrolipoylprotein + NAD+ <=> Lipoylprotein + NADH + H+ (R03815, EC 1.8.1.4). Catalysed by dihydrolipoyl dehydrogenase: DLD (104625896).
Step 4: From the substrate of step 2: Glycine + Tetrahydrofolate => Ammonia + 5,10-Methylenetetrahydrofolate. Glycine + Tetrahydrofolate + NAD+ <=> 5,10-Methylenetetrahydrofolate + Ammonia + CO2 + NADH + H+ (R01221, EC 1.4.1.27). Catalysed by glycine cleavage system P protein (glycine dehydrogenase): GLDC; dihydrolipoyl dehydrogenase: DLD; glycine cleavage system H protein: GCSH (104625600).

## Further reactions
- Betaine => N,N-Dimethylglycine. Betaine + L-Homocysteine <=> N,N-Dimethylglycine + L-Methionine (R02821, EC 2.1.1.5). Catalysed by betaine-homocysteine S-methyltransferase: 104615204.
- Choline => Betaine aldehyde. Choline + Acceptor <=> Betaine aldehyde + Reduced acceptor (R01025, EC 1.1.99.1). Catalysed by choline dehydrogenase: CHDH (104614230).
- Glycine <=> Sarcosine. S-Adenosyl-L-methionine + Glycine <=> S-Adenosyl-L-homocysteine + Sarcosine (R00367, EC 2.1.1.20). Catalysed by glycine N-methyltransferase: GNMT (104617980).
- Glycine <=> L-2-Amino-3-oxobutanoic acid. Acetyl-CoA + Glycine <=> CoA + L-2-Amino-3-oxobutanoic acid (R00371, EC 2.3.1.29). Catalysed by glycine C-acetyltransferase: GCAT (104620385).
- Aminoacetone => Methylglyoxal. Aminoacetone + H2O + Oxygen <=> Methylglyoxal + Ammonia + Hydrogen peroxide (R02529, EC 1.4.3.21, 1.4.3.4). Catalysed by monoamine oxidase: 104627932, 104628001; primary-amine oxidase: 104626184, 104626185.
- Glycine <=> Glyoxylate. Glycine + 2-Oxoglutarate <=> Glyoxylate + L-Glutamate (R00372, EC 2.6.1.44). Catalysed by alanine-glyoxylate transaminase / (R)-3-amino-2-methylpropionate-pyruvate transaminase: AGXT2 (104622320); alanine-glyoxylate transaminase / serine-glyoxylate transaminase / serine-pyruvate transaminase: AGXT (104618524).
- Glycine => 5-Aminolevulinate. Succinyl-CoA + Glycine <=> 5-Aminolevulinate + CoA + CO2 (R00830, EC 2.3.1.37). Catalysed by 5-aminolevulinate synthase: ALAS1 (104624941).
- L-Threonine => 2-Oxobutanoate. L-Threonine <=> 2-Oxobutanoate + Ammonia (R00996, EC 4.3.1.19). Catalysed by threonine dehydratase: 104621615.
- L-Threonine => L-2-Amino-3-oxobutanoic acid. L-Threonine + NAD+ <=> L-2-Amino-3-oxobutanoic acid + NADH + H+ (R01465, EC 1.1.1.103). Catalysed by threonine 3-dehydrogenase: 104617675.
- L-Serine <=> Hydroxypyruvate. L-Serine + Pyruvate <=> Hydroxypyruvate + L-Alanine (R00585, EC 2.6.1.51). Catalysed by alanine-glyoxylate transaminase / serine-glyoxylate transaminase / serine-pyruvate transaminase: AGXT.
- L-Serine <=> Glycine. L-Serine + Glyoxylate <=> Hydroxypyruvate + Glycine (R00588, EC 2.6.1.45). Catalysed by alanine-glyoxylate transaminase / serine-glyoxylate transaminase / serine-pyruvate transaminase: AGXT.
- L-Serine <=> D-Serine (R00589, EC 5.1.1.18). Catalysed by serine racemase: SRR (104615187).
- L-Serine => L-Cysteine. L-Serine + Hydrogen sulfide <=> L-Cysteine + H2O (R00891, EC 4.2.1.22). Catalysed by cystathionine beta-synthase: 104620594, 104619274.
- D-Glycerate <=> Hydroxypyruvate. D-Glycerate + NAD+ <=> Hydroxypyruvate + NADH + H+ (R01388, EC 1.1.1.81). Catalysed by glyoxylate/hydroxypyruvate reductase: GRHPR (104622081).
- D-Glycerate <=> Hydroxypyruvate. D-Glycerate + NADP+ <=> Hydroxypyruvate + NADPH + H+ (R01392, EC 1.1.1.79, 1.1.1.81). Catalysed by glyoxylate/hydroxypyruvate reductase: GRHPR.
- D-Glycerate => 2-Phospho-D-glycerate. D-Glycerate + ATP <=> 2-Phospho-D-glycerate + ADP (R08572, EC 2.7.1.165). Catalysed by glycerate 2-kinase: GLYCTK (104622713).
- 2-Phospho-D-glycerate <=> 3-Phospho-D-glycerate (R01518, EC 5.4.2.11). Catalysed by 2,3-bisphosphoglycerate-dependent phosphoglycerate mutase: PGAM1 (104627218); bisphosphoglycerate/phosphoglycerate mutase: BPGM (104624741).

Name of this pathway: Glycine, serine and threonine metabolism - Phaethon lepturus (White-tailed tropicbird)
KEGG pathway plet00260
Class: Metabolism > Amino acid metabolism

## Modules complete in this genome
- Cysteine biosynthesis, homocysteine + serine => cysteine (M00338)
- Creatine pathway (M00047)
